Organism: Mucilaginibacter auburnensis. Proteins placed by automatic annotation (unreviewed entries).

Sub-pathway: (S)-malate from fumarate
Step 1 of 1: fumarate hydratase (EC 4.2.1.2). Genes: fumC (CLV57_0148, A0A2H9VQT0)
  (S)-malate = fumarate + H2O [RHEA:12460]

Sub-pathway: isocitrate from oxaloacetate
Step 1 of 2: citrate synthase (unknown stereospecificity) (EC 2.3.3.16); citrate (Si)-synthase (EC 2.3.3.1). Genes: CLV57_1812 (A0A2H9VVE1)
  oxaloacetate + acetyl-CoA + H2O = citrate + CoA + H(+) [RHEA:16845]
Step 2 of 2: aconitate hydratase (EC 4.2.1.3). Genes: CLV57_0845 (A0A2H9VSQ3)
  citrate = D-threo-isocitrate [RHEA:10336]

Sub-pathway: succinate from succinyl-CoA (ligase route)
Step 1 of 1: succinate--CoA ligase (ADP-forming) (EC 6.2.1.5); succinate--CoA ligase (GDP-forming) (EC 6.2.1.4). Genes: sucC (CLV57_2286, A0A2H9VLG4), sucD (CLV57_1111, A0A2H9VTF0)
  succinate + ATP + CoA = succinyl-CoA + ADP + phosphate [RHEA:17661]
  GTP + succinate + CoA = succinyl-CoA + GDP + phosphate [RHEA:22120]

Pathway: tricarboxylic acid cycle (carbohydrate metabolism) in Mucilaginibacter auburnensis.
